Organism: Corynebacterium haematomassiliense. Proteins placed by automatic annotation (unreviewed entries).

Other members. Genes: H0193_11675 (A0A7W2ED18)

Pathway: dTDP-L-rhamnose biosynthesis (carbohydrate biosynthesis) in Corynebacterium haematomassiliense.
